Glycolysis / Gluconeogenesis - Stutzerimonas decontaminans
KEGG pathway pstu00010
Organism: Stutzerimonas decontaminans (Prokaryotes > Bacteria > other Gammaproteobacteria > Stutzerimonas)
The steps and any description are KEGG's general ones. This genome's genes are matched to them by orthology.
Class: Metabolism > Carbohydrate metabolism

[Glycolysis (Embden-Meyerhof pathway), glucose => pyruvate (module M00001, complete in this genome)]
1) alpha-D-Glucose => alpha-D-Glucose 6-phosphate. ATP + alpha-D-Glucose <=> ADP + alpha-D-Glucose 6-phosphate (R01786, EC 2.7.1.2). Catalysed by glucokinase: UIB01_08990, UIB01_17785.
2) alpha-D-Glucose 6-phosphate <=> D-Fructose 6-phosphate (R13199, EC 5.3.1.9). Catalysed by glucose-6-phosphate isomerase: UIB01_17015.
3) D-Fructose 6-phosphate => D-Fructose 1,6-bisphosphate. ATP + D-Fructose 6-phosphate <=> ADP + D-Fructose 1,6-bisphosphate (R00756, EC 2.7.1.11). Catalysed by 6-phosphofructokinase 2: UIB01_09210.
4) D-Fructose 1,6-bisphosphate <=> Glycerone phosphate + D-Glyceraldehyde 3-phosphate (R01068, EC 4.1.2.13). Catalysed by fructose-bisphosphate aldolase, class II: UIB01_01660.
5) Glycerone phosphate <=> D-Glyceraldehyde 3-phosphate. D-Glyceraldehyde 3-phosphate <=> Glycerone phosphate (R01015, EC 5.3.1.1). Catalysed by triosephosphate isomerase (TIM): UIB01_17100.
6) D-Glyceraldehyde 3-phosphate <=> 3-Phospho-D-glyceroyl phosphate. D-Glyceraldehyde 3-phosphate + Orthophosphate + NAD+ <=> 3-Phospho-D-glyceroyl phosphate + NADH + H+ (R01061, EC 1.2.1.12). Catalysed by glyceraldehyde 3-phosphate dehydrogenase (phosphorylating): UIB01_07760, gapA (UIB01_19150).
7) 3-Phospho-D-glyceroyl phosphate <=> 3-Phospho-D-glycerate. ATP + 3-Phospho-D-glycerate <=> ADP + 3-Phospho-D-glyceroyl phosphate (R01512, EC 2.7.2.3). Catalysed by phosphoglycerate kinase: UIB01_01645.
8) 3-Phospho-D-glycerate <=> 2-Phospho-D-glycerate. 2-Phospho-D-glycerate <=> 3-Phospho-D-glycerate (R01518, EC 5.4.2.12). Catalysed by 2,3-bisphosphoglycerate-independent phosphoglycerate mutase: UIB01_00825.
9) 2-Phospho-D-glycerate <=> Phosphoenolpyruvate. 2-Phospho-D-glycerate <=> Phosphoenolpyruvate + H2O (R00658, EC 4.2.1.11). Catalysed by enolase 1/2/3: eno (UIB01_14270).
10) Phosphoenolpyruvate => Pyruvate. ATP + Pyruvate <=> ADP + Phosphoenolpyruvate (R00200, EC 2.7.1.40). Catalysed by pyruvate kinase: UIB01_05485, UIB01_10115, UIB01_16410.

[Gluconeogenesis, oxaloacetate => fructose-6P (module M00003, complete in this genome)]
1) Oxaloacetate => Phosphoenolpyruvate. ATP + Oxaloacetate <=> ADP + Phosphoenolpyruvate + CO2 (R00341, EC 4.1.1.49). Catalysed by phosphoenolpyruvate carboxykinase (ATP): UIB01_20235.
2) Phosphoenolpyruvate <=> 2-Phospho-D-glycerate. Reaction R00658 (eno), as in step 9 of module M00001.
3) 2-Phospho-D-glycerate <=> 3-Phospho-D-glycerate. Reaction R01518 (UIB01_00825), as in step 8 of module M00001.
4) 3-Phospho-D-glycerate <=> 3-Phospho-D-glyceroyl phosphate. Reaction R01512 (UIB01_01645), as in step 7 of module M00001.
5) 3-Phospho-D-glyceroyl phosphate <=> D-Glyceraldehyde 3-phosphate. Reaction R01061 (UIB01_07760, gapA), as in step 6 of module M00001.
6) D-Glyceraldehyde 3-phosphate <=> Glycerone phosphate. Reaction R01015 (UIB01_17100), as in step 5 of module M00001.
7) Glycerone phosphate + D-Glyceraldehyde 3-phosphate <=> D-Fructose 1,6-bisphosphate. Reaction R01068 (UIB01_01660), as in step 4 of module M00001.
8) D-Fructose 1,6-bisphosphate => D-Fructose 6-phosphate. D-Fructose 1,6-bisphosphate + H2O <=> D-Fructose 6-phosphate + Orthophosphate (R00762, EC 3.1.3.11). Catalysed by fructose-1,6-bisphosphatase I: UIB01_20040.

[Pyruvate oxidation, pyruvate => acetyl-CoA (module M00307, complete in this genome)]
1) Pyruvate + Thiamin diphosphate => 2-(alpha-Hydroxyethyl)thiamine diphosphate. Pyruvate + Thiamin diphosphate <=> 2-(alpha-Hydroxyethyl)thiamine diphosphate + CO2 (R00014, EC 1.2.4.1). Catalysed by pyruvate dehydrogenase E1 component subunit beta: UIB01_11350; pyruvate dehydrogenase E1 component: aceE (UIB01_01990).
2) 2-(alpha-Hydroxyethyl)thiamine diphosphate + Enzyme N6-(lipoyl)lysine <=> [Dihydrolipoyllysine-residue acetyltransferase] S-acetyldihydrolipoyllysine + Thiamin diphosphate (R03270, EC 1.2.4.1). Catalysed by pyruvate dehydrogenase E1 component subunit beta: UIB01_11350; pyruvate dehydrogenase E1 component: aceE.
3) [Dihydrolipoyllysine-residue acetyltransferase] S-acetyldihydrolipoyllysine <=> Acetyl-CoA + Enzyme N6-(dihydrolipoyl)lysine. Acetyl-CoA + Enzyme N6-(dihydrolipoyl)lysine <=> CoA + [Dihydrolipoyllysine-residue acetyltransferase] S-acetyldihydrolipoyllysine (R02569, EC 2.3.1.12). Catalysed by pyruvate dehydrogenase E2 component (dihydrolipoyllysine-residue acetyltransferase): UIB01_01985, UIB01_11345.
  Alternative to steps 1-3: Pyruvate => Acetyl-CoA. Pyruvate + CoA + NAD+ <=> Acetyl-CoA + CO2 + NADH + H+ (R00209, EC 1.2.1.104). Catalysed by pyruvate dehydrogenase E1 component subunit beta: UIB01_11350; pyruvate dehydrogenase E1 component: aceE; dihydrolipoyl dehydrogenase: UIB01_12650; pyruvate dehydrogenase E2 component (dihydrolipoyllysine-residue acetyltransferase): UIB01_01985, UIB01_11345.
4) Enzyme N6-(dihydrolipoyl)lysine <=> Enzyme N6-(lipoyl)lysine. Enzyme N6-(dihydrolipoyl)lysine + NAD+ <=> Enzyme N6-(lipoyl)lysine + NADH + H+ (R07618, EC 1.8.1.4). Catalysed by dihydrolipoyl dehydrogenase: UIB01_12650.

[Further reactions]
  beta-D-Glucose => beta-D-Glucose 6-phosphate. ATP + beta-D-Glucose <=> ADP + beta-D-Glucose 6-phosphate (R01600, EC 2.7.1.2). Catalysed by glucokinase: UIB01_08990, UIB01_17785.
  alpha-D-Glucose 6-phosphate <=> beta-D-Glucose 6-phosphate (R02739, EC 5.1.3.15, 5.3.1.9). Catalysed by glucose-6-phosphate 1-epimerase: UIB01_00635; glucose-6-phosphate isomerase: UIB01_17015.
  alpha-D-Glucose 6-phosphate <=> beta-D-Fructose 6-phosphate (R02740, EC 5.3.1.9). Catalysed by glucose-6-phosphate isomerase: UIB01_17015.
  D-Glyceraldehyde 3-phosphate => 3-Phospho-D-glycerate. D-Glyceraldehyde 3-phosphate + NADP+ + H2O <=> 3-Phospho-D-glycerate + NADPH + H+ (R01058, EC 1.2.1.9). Catalysed by glyceraldehyde-3-phosphate dehydrogenase (NADP+): UIB01_17760.
  Pyruvate <=> Phosphoenolpyruvate. ATP + Pyruvate + H2O <=> AMP + Phosphoenolpyruvate + Orthophosphate (R00199, EC 2.7.9.2). Catalysed by pyruvate, water dikinase: UIB01_11775.
  Acetate => Acetyl-CoA. ATP + Acetate + CoA <=> AMP + Diphosphate + Acetyl-CoA (R00235, EC 6.2.1.1). Catalysed by acetyl-CoA synthetase: UIB01_13445.
  Acetaldehyde <=> Acetate. Acetaldehyde + NAD+ + H2O <=> Acetate + NADH + H+ (R00710, EC 1.2.1.3). Catalysed by alcohol / (R,R)-butanediol / aldehyde dehydrogenase: UIB01_02205.
  Acetaldehyde <=> Acetate. Acetaldehyde + NADP+ + H2O <=> Acetate + NADPH + H+ (R00711, EC 1.2.1.-). Catalysed by aldehyde dehydrogenase: UIB01_02830, UIB01_10075, UIB01_11590.
  Ethanol <=> Acetaldehyde. Ethanol + NADP+ <=> Acetaldehyde + NADPH + H+ (R00746, EC 1.1.1.2). Catalysed by alcohol dehydrogenase (NADP+): UIB01_05955.
  Ethanol <=> Acetaldehyde. Ethanol + NAD+ <=> Acetaldehyde + NADH + H+ (R00754, EC 1.1.1.1). Catalysed by S-(hydroxymethyl)glutathione dehydrogenase / alcohol dehydrogenase: UIB01_14240; alcohol dehydrogenase, propanol-preferring: UIB01_03815, UIB01_21940; alcohol / (R,R)-butanediol / aldehyde dehydrogenase: UIB01_02205.
  D-Glucose 1-phosphate <=> alpha-D-Glucose 6-phosphate (R00959, EC 5.4.2.2). Catalysed by phosphoglucomutase: UIB01_00190; phosphomannomutase / phosphoglucomutase: UIB01_19260.
  Ethanol <=> Acetaldehyde. Ethanol + 2 Ferricytochrome c <=> 2 Ferrocytochrome c + Acetaldehyde + 2 H+ (R05198, EC 1.1.2.8). Catalysed by alcohol dehydrogenase (cytochrome c): UIB01_10620, UIB01_10650.

[Other genes on the map]
  UIB01_10060: alcohol dehydrogenase [K06150; EC 1.1.99.3]

[Modules complete in this genome]
  Glycolysis, core module involving three-carbon compounds (M00002)
  Gluconeogenesis, oxaloacetate => fructose-6P (M00003)
  Glycolysis (Embden-Meyerhof pathway), glucose => pyruvate (M00001)
  Pyruvate oxidation, pyruvate => acetyl-CoA (M00307)
